Organism: Caviibacterium pharyngocola. Proteins placed by automatic annotation (unreviewed entries).

Member: glycerol-3-phosphate dehydrogenase [NAD(P)(+)] (EC 1.1.1.94); glycerol-3-phosphate dehydrogenase (NAD(+)) (EC 1.1.1.8). Genes: gpsA (CVP04_04820, A0A2M8RWM1)
  sn-glycerol 3-phosphate + NAD(+) = dihydroxyacetone phosphate + NADH + H(+) [RHEA:11092]
  sn-glycerol 3-phosphate + NADP(+) = dihydroxyacetone phosphate + NADPH + H(+) [RHEA:11096]

Pathway: glycerophospholipid metabolism (membrane lipid metabolism) in Caviibacterium pharyngocola.
